One subsystem of 2755382.3 (emmamglass/ProbioticsAndWomensHealth), a genome-scale metabolic model of Nocardia huaxiensis: 12 reactions and 9 genes.
The model file names no subsystems; reactions are grouped by the subsystem or pathway that their identifiers have in BiGG, VMH, KEGG or MetaCyc, so a group may be only a fragment of its pathway.
Identifiers like sco:SCO5075 are KEGG genes, often of other species, which seem to stand in for this genome's matching genes.

- NAME <=> (1R,2S)-2,7-dihydroxy-1-(methoxycarbonyl)-2-methyl-4,6,11-trioxo-1,2,3,4,6,11-hexahydrotetracen-5-olate in the cytosol. R09328 (EC 5.5.1.26), encoded by ag:AAA99000.
- NAME <=> Auraviketone in the cytosol. rxn07141 (EC 5.5.1.23), encoded by ag:AAA99000.
- Aklanonic acid methyl ester <=> Aklaviketone in the cytosol. rxn04513, encoded by ag:AAA99000.
- epsilon-Rhodomycin T + H2O <=> 15-Demethoxy-epsilon-rhodomycin + H+ + Methanol in the cytosol. epsilon-rhodomycin-T acylhydrolase, encoded by ag:AAA83422.
- 15-Demethoxy-epsilon-rhodomycin + O2 + 2 GSH + H+ => Rhodomycin B + Oxidized glutathione + H2O + CO2 in the cytosol. R09338, encoded by ag:AAA83421.
- (S)-DNPA + 2 H+ <=> 5-Deoxodihydrokalafungin in the cytosol. rxn04527, encoded by sco:SCO5075 or sdv:BN159_2506.
- (1R,2R,4S)-2-ethyl-2,7-dihydroxy-1-(methoxycarbonyl)-6,11-dioxo-4-{[2,3,6-trideoxy-4-O-{2,6-dideoxy-4-O-[(2S,5S,6S)-5-hydroxy-6-methyltetrahydro-2H-pyran-2-yl]-alpha-L-lyxo-hexopyranosyl}-3-(dimethylammonio)-alpha-L-lyxo-hexopyranosyl]oxy}-1,2,3,4,6,11-hexahydrotetracen-5-olate + O2 => (1R,2R,4S)-2-ethyl-2,7-dihydroxy-1-(methoxycarbonyl)-6,11-dioxo-4-{[2,3,6-trideoxy-4-O-{2,6-dideoxy-4-O-[(2R,6S)-6-methyl-5-oxotetrahydro-2H-pyran-2-yl]-alpha-L-lyxo-hexopyranosyl}-3-(dimethylammonio)-alpha-L-lyxo-hexopyranosyl]oxy}-1,2,3,4,6,11-hexahydrotetracen-5-olate + H2O2 in the cytosol. aclacinomycin N:oxygen oxidoreductase (EC 1.1.3.-, 1.1.3.45), encoded by ag:ABI15166.
- O2 + (1R,2R,4S)-2-ethyl-2,7-dihydroxy-1-(methoxycarbonyl)-6,11-dioxo-4-{[2,3,6-trideoxy-4-O-{2,6-dideoxy-4-O-[(2R,6S)-6-methyl-5-oxotetrahydro-2H-pyran-2-yl]-alpha-L-lyxo-hexopyranosyl}-3-(dimethylammonio)-alpha-L-lyxo-hexopyranosyl]oxy}-1,2,3,4,6,11-hexahydrotetracen-5-olate => (1R,2R,4S)-2-ethyl-2,7-dihydroxy-1-(methoxycarbonyl)-6,11-dioxo-4-{[2,3,6-trideoxy-4-O-{2,6-dideoxy-4-O-[(2R,6S)-6-methyl-5-oxo-5,6-dihydro-2H-pyran-2-yl]-alpha-L-lyxo-hexopyranosyl}-3-(dimethylazaniumyl)-alpha-L-lyxo-hexopyranosyl]oxy}-1,2,3,4,6,11-hexahydrotetracen-5-olate + H2O2 in the cytosol. aclacinomycin A:oxygen oxidoreductase (EC 1.3.3.-, 1.3.3.14), encoded by ag:ABI15166.
- dTDP-beta-D-mycarose + Premithramycin A2' <=> Premithramycin A3 + dTDP in the cytosol. rxn04550 (EC 2.4.1.-), encoded by ag:CAK50784.
- Plicamycin => 4'-keto-mithramycin + 2 H+ in the cytosol. R09354, encoded by ag:CAK50787.
- 2,3-Dehydro-UWM6 => Dehydrorabelomycin + 4 H+ in the cytosol. R09343, encoded by scya:EJ357_34790.
- (3R,4aR,12bR)-3,4a,7,8-tetrahydroxy-3-methyl-2,4,5,12b-tetrahydrotetraphene-1,6-dione => Rabelomycin + 5 H+ in the cytosol. R09341, encoded by scya:EJ357_34790.

Genes: ag:AAA83421, ag:AAA99000, ag:AAA83422, sco:SCO5075, sdv:BN159_2506, ag:ABI15166, ag:CAK50784, ag:CAK50787, scya:EJ357_34790

Subsystem: Biosynthesis of type II polyketide products